Organism: Papaver somniferum

Inferred computationally, by protein orthology, from the curated rice pathway; names of forms and residue numbers follow that pathway's proteins.

Steps:

Reaction 1: ent-isokaurene biosynthesis
Equation: ent-copalyl diphosphate → diphosphate + ent-isokaurene
Compartment: plastid stroma
Catalysed by: C5167_019030, ent-isokaurene synthase activity
Where:
  ent-copalyl diphosphate = 5beta,9alpha,10alpha-labda-8(20),13-dien-15-yl diphosphate

Participating genes (1): C5167_019030

Pathway: Oryzalide A biosynthesis
Plant Reactome R-PSO-9610720; GO: diterpene phytoalexin biosynthetic process (GO:0051502)

Parent pathway: Secondary metabolism